Coenzyme A biosynthesis in Herminiimonas arsenicoxydans

Class: Cofactor biosynthesis. Proteins placed by automatic annotation (unreviewed entries).

Sub-pathway: CoA from (R)-pantothenate
Step 3 of 5: phosphopantothenoylcysteine decarboxylase (EC 4.1.1.36); phosphopantothenate--cysteine ligase (CTP) (EC 6.3.2.5). Genes: coaB (HEAR0843, A4G3E4)
  N-[(R)-4-phosphopantothenoyl]-L-cysteine + H(+) = (R)-4'-phosphopantetheine + CO2 [RHEA:16793]
  (R)-4'-phosphopantothenate + L-cysteine + CTP = N-[(R)-4-phosphopantothenoyl]-L-cysteine + CMP + diphosphate + H(+) [RHEA:19397]
Step 5 of 5: dephospho-CoA kinase (EC 2.7.1.24). Genes: coaE (HEAR2792, A4G8S1)
  3'-dephospho-CoA + ATP = ADP + CoA + H(+) [RHEA:18245]
